2-deoxy-D-ribose 1-phosphate degradation in Enterococcus sulfureus ATCC 49903

Class: Carbohydrate degradation. Proteins placed by automatic annotation (unreviewed entries).

Sub-pathway: D-glyceraldehyde 3-phosphate and acetaldehyde from 2-deoxy-alpha-D-ribose 1-phosphate
Step 2 of 2: deoxyribose-phosphate aldolase (EC 4.1.2.4). Genes: deoC (I573_01006, S0PCQ3)
  2-deoxy-D-ribose 5-phosphate = D-glyceraldehyde 3-phosphate + acetaldehyde [RHEA:12821]
